L-arabinose degradation via L-ribulose in Candidatus Pantoea deserta

Class: Carbohydrate degradation. Proteins placed by automatic annotation (unreviewed entries).

Sub-pathway: D-xylulose 5-phosphate from L-arabinose (bacterial route)
Step 1 of 3: L-arabinose isomerase (EC 5.3.1.4). Genes: araA (BBB56_19340, A0A3N4NIK7)
  beta-L-arabinopyranose = L-ribulose [RHEA:14821]
Step 2 of 3: ribulokinase (EC 2.7.1.16). Genes: araB (BBB56_19345, A0A3N4NI14)
  L-ribulose + ATP = L-ribulose 5-phosphate + ADP + H(+) [RHEA:22072]
  D-ribulose + ATP = D-ribulose 5-phosphate + ADP + H(+) [RHEA:17601]
